Transport, Inner Membrane in Rhodanobacter denitrificans 2APBS1
Subsystem of EMBL GEMs Rhodanobacter denitrificans 2APBS1, a genome-scale metabolic model of Rhodanobacter denitrificans 2APBS1. It holds 121 reactions and 33 genes.
The model file names no subsystems; reactions are grouped by the subsystem or pathway that their identifiers have in BiGG, VMH, KEGG or MetaCyc, so a group may be only a fragment of its pathway.

- 1,2-Diacyl-sn-glycerol (ditetradecanoyl, n-C14:0) [periplasm] -> 1,2-Diacyl-sn-glycerol (ditetradecanoyl, n-C14:0) [cytosol]. 1,2 diacylglycerol transport via flipping (periplasm to cytoplasm, n-C14:0), no gene assigned.
- 1,2-Diacyl-sn-glycerol (ditetradec-7-enoyl, n-C14:1) [periplasm] -> 1,2-Diacyl-sn-glycerol (ditetradec-7-enoyl, n-C14:1) [cytosol]. 1,2 diacylglycerol transport via flipping (periplasm to cytoplasm, n-C14:1), no gene assigned.
- 2-Acyl-sn-glycero-3-phosphoethanolamine (n-C12:0) [periplasm] -> 2-Acyl-sn-glycero-3-phosphoethanolamine (n-C12:0) [cytosol]. 2-Acyl-sn-glycero-3-phosphoethanolamine (n-C12:0) transporter via facilitated diffusion (periplasm), no gene assigned.
- 2-Acyl-sn-glycero-3-phosphoethanolamine (n-C14:0) [periplasm] -> 2-Acyl-sn-glycero-3-phosphoethanolamine (n-C14:0) [cytosol]. 2-Acyl-sn-glycero-3-phosphoethanolamine (n-C14:0) transporter via facilitated diffusion (periplasm), no gene assigned.
- 2-Acyl-sn-glycero-3-phosphoethanolamine (n-C14:1) [periplasm] -> 2-Acyl-sn-glycero-3-phosphoethanolamine (n-C14:1) [cytosol]. 2-Acyl-sn-glycero-3-phosphoethanolamine (n-C14:1) transporter via facilitated diffusion (periplasm), no gene assigned.
- 2-Acyl-sn-glycero-3-phosphoethanolamine (n-C16:0) [periplasm] -> 2-Acyl-sn-glycero-3-phosphoethanolamine (n-C16:0) [cytosol]. 2-Acyl-sn-glycero-3-phosphoethanolamine (n-C16:0) transporter via facilitated diffusion (periplasm), no gene assigned.
- 2-Acyl-sn-glycero-3-phosphoethanolamine (n-C16:1) [periplasm] -> 2-Acyl-sn-glycero-3-phosphoethanolamine (n-C16:1) [cytosol]. 2-Acyl-sn-glycero-3-phosphoethanolamine (n-C16:1) transporter via facilitated diffusion (periplasm), no gene assigned.
- 2-Acyl-sn-glycero-3-phosphoethanolamine (n-C18:0) [periplasm] -> 2-Acyl-sn-glycero-3-phosphoethanolamine (n-C18:0) [cytosol]. 2-Acyl-sn-glycero-3-phosphoethanolamine (n-C18:0) transporter via facilitated diffusion (periplasm), no gene assigned.
- 2-Acyl-sn-glycero-3-phosphoethanolamine (n-C18:1) [periplasm] -> 2-Acyl-sn-glycero-3-phosphoethanolamine (n-C18:1) [cytosol]. 2-Acyl-sn-glycero-3-phosphoethanolamine (n-C18:1) transporter via facilitated diffusion (periplasm), no gene assigned.
- 2-Acyl-sn-glycero-3-phosphoglycerol (n-C12:0) [periplasm] -> 2-Acyl-sn-glycero-3-phosphoglycerol (n-C12:0) [cytosol]. 2-Acyl-sn-glycero-3-phosphoglycerol (n-C12:0) transporter via facilitated diffusion (periplasm), no gene assigned.
- 2-Acyl-sn-glycero-3-phosphoglycerol (n-C14:0) [periplasm] -> 2-Acyl-sn-glycero-3-phosphoglycerol (n-C14:0) [cytosol]. 2-Acyl-sn-glycero-3-phosphoglycerol (n-C14:0) transporter via facilitated diffusion (periplasm), no gene assigned.
- 2-Acyl-sn-glycero-3-phosphoglycerol (n-C14:1) [periplasm] -> 2-Acyl-sn-glycero-3-phosphoglycerol (n-C14:1) [cytosol]. 2-Acyl-sn-glycero-3-phosphoglycerol (n-C14:1) transporter via facilitated diffusion (periplasm), no gene assigned.
- 2-Acyl-sn-glycero-3-phosphoglycerol (n-C16:0) [periplasm] -> 2-Acyl-sn-glycero-3-phosphoglycerol (n-C16:0) [cytosol]. 2-Acyl-sn-glycero-3-phosphoglycerol (n-C16:0) transporter via facilitated diffusion (periplasm), no gene assigned.
- 2-Acyl-sn-glycero-3-phosphoglycerol (n-C16:1) [periplasm] -> 2-Acyl-sn-glycero-3-phosphoglycerol (n-C16:1) [cytosol]. 2-Acyl-sn-glycero-3-phosphoglycerol (n-C16:1) transporter via facilitated diffusion (periplasm), no gene assigned.
- 2-Acyl-sn-glycero-3-phosphoglycerol (n-C18:0) [periplasm] -> 2-Acyl-sn-glycero-3-phosphoglycerol (n-C18:0) [cytosol]. 2-Acyl-sn-glycero-3-phosphoglycerol (n-C18:0) transporter via facilitated diffusion (periplasm), no gene assigned.
- 2-Acyl-sn-glycero-3-phosphoglycerol (n-C18:1) [periplasm] -> 2-Acyl-sn-glycero-3-phosphoglycerol (n-C18:1) [cytosol]. 2-Acyl-sn-glycero-3-phosphoglycerol (n-C18:1) transporter via facilitated diffusion (periplasm), no gene assigned.
- H+ [periplasm] + 3,4-Dihydroxybenzoate [periplasm] <-> H+ [cytosol] + 3,4-Dihydroxybenzoate [cytosol]. 3,4DHBZ1t LPAREN pp RPAREN, encoded by WP_007509765.1.
- H+ [periplasm] + 3-Oxoadipate [periplasm] <-> H+ [cytosol] + 3-Oxoadipate [cytosol]. 3OXOADPt LPAREN pp RPAREN, no gene assigned.
- H+ [periplasm] + 4-Hydroxybenzaldehyde [periplasm] -> H+ [cytosol] + 4-Hydroxybenzaldehyde [cytosol]. 4-hydroxybenzoaldehyde transport in via proton symport  (periplasm), no gene assigned.
- H+ [periplasm] + 4-Hydroxyphenylacetate [periplasm] -> H+ [cytosol] + 4-Hydroxyphenylacetate [cytosol]. 4 hydroxyphenylacetate transport in via proton symport periplasm, encoded by LRK52_RS00625 [WP_007510286_1].
- Adenosine [periplasm] + H+ [periplasm] <-> Adenosine [cytosol] + H+ [cytosol]. Adenosine transport in via proton symport (periplasm), encoded by WP_015448715.1.
- L-Alanine [periplasm] + H+ [periplasm] -> L-Alanine [cytosol] + H+ [cytosol]. L-alanine transport in via proton symport (periplasm), encoded by LRK52_RS05600 [WP_015447150_1] or WP_015448129.1.
- Agmatine [cytosol] + L-Arginine [periplasm] <-> L-Arginine [cytosol] + Agmatine [periplasm]. Arginine/agmatine antiport (periplasm), encoded by WP_015446949.1.
- L-Asparagine [periplasm] + H+ [periplasm] <-> L-Asparagine [cytosol] + H+ [cytosol]. L-asparagine reversible transport via proton symport (periplasm), no gene assigned.
- Arsenite [cytosol] + Sodium [periplasm] -> Sodium [cytosol] + Arsenite [periplasm]. Arsenite transporter via sodium antiport (periplasm), encoded by WP_007513082.1.
- L-Aspartate [periplasm] + H+ [periplasm] -> L-Aspartate [cytosol] + H+ [cytosol]. L-aspartate transport in via proton symport (periplasm), encoded by LRK52_RS07750 [WP_015447468_1] or WP_015448788.1.
- Beta-Alanine [periplasm] + H+ [periplasm] -> Beta-Alanine [cytosol] + H+ [cytosol]. Beta-alanine transport in via proton symport (periplasm), encoded by LRK52_RS05600 [WP_015447150_1] or WP_015448129.1.
- Butyrate (n-C4:0) [periplasm] + H+ [periplasm] <-> Butyrate (n-C4:0) [cytosol] + H+ [cytosol]. Butyrate transport via proton symport, reversible (periplasm), encoded by WP_027484561.1.
- H+ [periplasm] + Benzaldehyde [periplasm] -> H+ [cytosol] + Benzaldehyde [cytosol]. Benzaldehyde transport in via proton symport (periplasm), no gene assigned.
- H+ [periplasm] + Benzoate [periplasm] -> H+ [cytosol] + Benzoate [cytosol]. Benzoate transport in via proton symport (periplasm), encoded by WP_007509765.1.
- ATP [cytosol] + H2O [cytosol] + Calcium [periplasm] -> ADP [cytosol] + Calcium [cytosol] + H+ [cytosol] + Phosphate [cytosol]. Calcium transport via ABC system (periplasm) (EC 3.6.3.8), no gene assigned.
- ATP [cytosol] + H2O [cytosol] + Cys-Gly [periplasm] -> ADP [cytosol] + Cys-Gly [cytosol] + H+ [cytosol] + Phosphate [cytosol]. L-Cysteinylglycine (Cys-Gly) transport via ABC system (periplasm), no gene assigned.
- CO2 [periplasm] <-> CO2 [cytosol]. CO2 transporter via diffusion (periplasm), spontaneous (no gene).
- D-Carnitine [periplasm] + H+ [periplasm] <-> D-Carnitine [cytosol] + H+ [cytosol]. D-carnitine outward transport (H+ antiport), encoded by LRK52_RS00080 [WP_015446347_1] or WP_015447927.1.
- L-Carnitine [periplasm] + H+ [periplasm] <-> L-Carnitine [cytosol] + H+ [cytosol]. L-carnitine outward transport (H+ antiport), encoded by LRK52_RS00080 [WP_015446347_1] or WP_015447927.1.
- ATP [cytosol] + H2O [cytosol] + Crotonobetaine [periplasm] -> ADP [cytosol] + Crotonobetaine [cytosol] + H+ [cytosol] + Phosphate [cytosol]. Crotonobetaine transport via ABC system (periplasm), no gene assigned.
- Crotonobetaine [periplasm] + H+ [periplasm] <-> Crotonobetaine [cytosol] + H+ [cytosol]. Cronobetaine outward transport (H+ antiport), encoded by LRK52_RS00080 [WP_015446347_1] or WP_015447927.1.
- Cytidine [periplasm] + H+ [periplasm] <-> Cytidine [cytosol] + H+ [cytosol]. Cytidine transport in via proton symport (periplasm), encoded by WP_015448715.1.
- Deoxyadenosine [periplasm] + H+ [periplasm] -> Deoxyadenosine [cytosol] + H+ [cytosol]. Deoxyadenosine transport in via proton symport (periplasm), encoded by WP_015448715.1.
- D-Alanine [periplasm] + H+ [periplasm] -> D-Alanine [cytosol] + H+ [cytosol]. D-alanine transport in via proton symport (periplasm), encoded by LRK52_RS05600 [WP_015447150_1] or WP_015448129.1.
- Deoxycytidine [periplasm] + H+ [periplasm] -> Deoxycytidine [cytosol] + H+ [cytosol]. Deoxycytidine transport in via proton symport (periplasm), encoded by WP_015448715.1.
- Deoxyguanosine [periplasm] + H+ [periplasm] -> Deoxyguanosine [cytosol] + H+ [cytosol]. Deoxyguanosine transport in via proton symport (periplasm), encoded by WP_015448715.1.
- Deoxyinosine [periplasm] + H+ [periplasm] -> Deoxyinosine [cytosol] + H+ [cytosol]. Deoxyinosine transport in via proton symport (periplasm), encoded by WP_015448715.1.
- H+ [periplasm] + D-Serine [periplasm] -> H+ [cytosol] + D-Serine [cytosol]. D-serine transport in via proton symport (periplasm), encoded by LRK52_RS05600 [WP_015447150_1] or WP_015448129.1.
- Deoxyuridine [periplasm] + H+ [periplasm] -> Deoxyuridine [cytosol] + H+ [cytosol]. Deoxyuridine transport in via proton symport (periplasm), encoded by WP_015448715.1.
- Ethanol [periplasm] <-> Ethanol [cytosol]. Ethanol reversible transport via diffusion (periplasm), spontaneous (no gene).
- ATP [cytosol] + Coenzyme A [cytosol] + H+ [periplasm] + Isobutyrate [periplasm] -> AMP [cytosol] + H+ [cytosol] + Diphosphate [cytosol] + Isobutyryl-CoA [cytosol]. Fatty-acid--CoA ligase (isobutanoate transport via vectoral Co-A coupling), no gene assigned.
- ATP [cytosol] + Enterochelin [cytosol] + H2O [cytosol] -> ADP [cytosol] + H+ [cytosol] + Phosphate [cytosol] + Enterochelin [periplasm]. Enterochelin transport2 via ABC system periplasm, no gene assigned.
- L-Fucose [periplasm] + H+ [periplasm] <-> L-Fucose [cytosol] + H+ [cytosol]. L-fucose transport via proton symport (periplasm), encoded by WP_007510345.1.
- ATP [cytosol] + H2O [cytosol] + Sn-Glycero-3-phosphoethanolamine [periplasm] -> ADP [cytosol] + Sn-Glycero-3-phosphoethanolamine [cytosol] + H+ [cytosol] + Phosphate [cytosol]. Sn-glycerol-3-phosphoethanolamine transport via ABC system (periplasm), no gene assigned.
- D-Galacturonate [periplasm] + H+ [periplasm] <-> D-Galacturonate [cytosol] + H+ [cytosol]. D-galacturonate transport via proton symport, reversible (periplasm), encoded by LRK52_RS10725 [WP_027489281_1].
- D-Glucose [periplasm] + H+ [periplasm] -> D-Glucose [cytosol] + H+ [cytosol]. D-glucose transport in via proton symport (periplasm), encoded by LRK52_RS13715 [WP_015448596_1].
- D-Glucuronate [periplasm] + H+ [periplasm] <-> D-Glucuronate [cytosol] + H+ [cytosol]. D-glucuronate transport via proton symport, reversible (periplasm), encoded by LRK52_RS10725 [WP_027489281_1].
- L-Glutamate [periplasm] + H+ [periplasm] <-> L-Glutamate [cytosol] + H+ [cytosol]. L-glutamate transport via proton symport, reversible (periplasm), encoded by LRK52_RS07750 [WP_015447468_1] or WP_015448788.1.
- ATP [cytosol] + H2O [cytosol] + Glycerol 3-phosphate [periplasm] -> ADP [cytosol] + Glycerol 3-phosphate [cytosol] + H+ [cytosol] + Phosphate [cytosol]. Sn-Glycerol 3-phosphate transport via ABC system (periplasm) (EC 3.6.3.20), no gene assigned.
- Phosphate [cytosol] + Glycerol 3-phosphate [periplasm] -> Glycerol 3-phosphate [cytosol] + Phosphate [periplasm]. Glycerol-3-phosphate : phosphate antiporter (periplasm), no gene assigned.
- Glycerol [cytosol] <-> Glycerol [periplasm]. Glycerol transport via channel (periplasm), spontaneous (no gene).
- Glycine [periplasm] + H+ [periplasm] -> Glycine [cytosol] + H+ [cytosol]. Glycine transport in via proton symport (periplasm), encoded by LRK52_RS05600 [WP_015447150_1] or WP_015448129.1.
- Guanosine [periplasm] + H+ [periplasm] -> Guanosine [cytosol] + H+ [cytosol]. Guanosine transport in via proton symport (periplasm), encoded by WP_015448715.1.
- ATP [cytosol] + Reduced glutathione [cytosol] + H2O [cytosol] -> ADP [cytosol] + H+ [cytosol] + Phosphate [cytosol] + Reduced glutathione [periplasm]. Glutathione export via ABC system (cytoplasm to periplasm), no gene assigned.
- H2O [periplasm] <-> H2O [cytosol]. H2O transport via diffusion (periplasm), encoded by WP_051061201.1 (can also be spontaneous).
- Hydrogen sulfide [cytosol] -> Hydrogen sulfide [periplasm]. H2s transport (periplasm), spontaneous (no gene).
- H+ [periplasm] + Hexanoate (n-C6:0) [periplasm] <-> H+ [cytosol] + Hexanoate (n-C6:0) [cytosol]. Hexanoate transport via proton symport, reversible (periplasm), encoded by WP_027484561.1.
- L-Homoserine [cytosol] + H+ [periplasm] -> H+ [cytosol] + L-Homoserine [periplasm]. L-homoserineserine efflux via proton symport, encoded by WP_015447971.1.
- H+ [periplasm] + Inosine [periplasm] <-> H+ [cytosol] + Inosine [cytosol]. Inosine transport in via proton symport (periplasm), encoded by WP_015448715.1.
- ATP [cytosol] + H2O [cytosol] + KDO(2)-lipid IV(A) [cytosol] -> ADP [cytosol] + H+ [cytosol] + Phosphate [cytosol] + KDO(2)-lipid IV(A) [periplasm]. KDO(2)-lipid IV A transport via ABC system (periplasm), encoded by WP_015447976.1 or msbA [WP_015448063_1].
- L-alanine-D-glutamate [periplasm] + H+ [periplasm] -> L-alanine-D-glutamate [cytosol] + H+ [cytosol]. L-alanyl-D-glutamate transport in via proton symport (periplasm), encoded by WP_007506989.1 or LRK52_RS02630 [WP_015446756_1] or WP_015447362.1.
- L-alanine-L-glutamate [periplasm] + H+ [periplasm] -> L-alanine-L-glutamate [cytosol] + H+ [cytosol]. L-alanyl-L-glutamate transport in via proton symport (periplasm), encoded by WP_007506989.1 or LRK52_RS02630 [WP_015446756_1] or WP_015447362.1.
- ATP [cytosol] + H2O [cytosol] + Maltohexaose [periplasm] -> ADP [cytosol] + H+ [cytosol] + Maltohexaose [cytosol] + Phosphate [cytosol]. Maltohexaose transport via ABC system (periplasm), no gene assigned.
- Methanol [periplasm] <-> Methanol [cytosol]. Methanol reversible transport via diffusion (periplasm), spontaneous (no gene).
- H+ [periplasm] + Nitrate [periplasm] -> H+ [cytosol] + Nitrate [cytosol]. Nitrate transport in via proton symport (periplasm), encoded by LRK52_RS12705 [WP_015448431_1].
- 2 H+ [periplasm] + Oxaloacetate [periplasm] -> 2 H+ [cytosol] + Oxaloacetate [cytosol]. Oxaloacetate transport via proton symport 2 H  periplasm, encoded by WP_015447971.1.
- Formate [cytosol] + Oxalate [periplasm] <-> Oxalate [cytosol] + Formate [periplasm]. Oxalate:Formate antiporter (periplasm), no gene assigned.
- ATP [cytosol] + H2O [cytosol] + 1,2-didodecanoyl-sn-glycerol 3-phosphate [cytosol] -> ADP [cytosol] + H+ [cytosol] + Phosphate [cytosol] + 1,2-didodecanoyl-sn-glycerol 3-phosphate [periplasm]. Phosphatidate transport via ABC system (n-C12:0, periplasm), encoded by WP_015447976.1 or msbA [WP_015448063_1].
- ATP [cytosol] + H2O [cytosol] + 1,2-ditetradecanoyl-sn-glycerol 3-phosphate [cytosol] -> ADP [cytosol] + H+ [cytosol] + Phosphate [cytosol] + 1,2-ditetradecanoyl-sn-glycerol 3-phosphate [periplasm]. Phosphatidate transport via ABC system (n-C14:0, periplasm), encoded by WP_015447976.1 or msbA [WP_015448063_1].
- ATP [cytosol] + H2O [cytosol] + 1,2-ditetradec-7-enoyl-sn-glycerol 3-phosphate [cytosol] -> ADP [cytosol] + H+ [cytosol] + Phosphate [cytosol] + 1,2-ditetradec-7-enoyl-sn-glycerol 3-phosphate [periplasm]. Phosphatidate transport via ABC system (n-C14:1, periplasm), encoded by WP_015447976.1 or msbA [WP_015448063_1].
- ATP [cytosol] + H2O [cytosol] + 1,2-dihexadecanoyl-sn-glycerol 3-phosphate [cytosol] -> ADP [cytosol] + H+ [cytosol] + Phosphate [cytosol] + 1,2-dihexadecanoyl-sn-glycerol 3-phosphate [periplasm]. Phosphatidate transport via ABC system (n-C16:0, periplasm), encoded by WP_015447976.1 or msbA [WP_015448063_1].
- ATP [cytosol] + H2O [cytosol] + 1,2-dihexadec-9-enoyl-sn-glycerol 3-phosphate [cytosol] -> ADP [cytosol] + H+ [cytosol] + Phosphate [cytosol] + 1,2-dihexadec-9-enoyl-sn-glycerol 3-phosphate [periplasm]. Phosphatidate transport via ABC system (n-C16:1, periplasm), encoded by WP_015447976.1 or msbA [WP_015448063_1].
- ATP [cytosol] + H2O [cytosol] + 1,2-dioctadecanoyl-sn-glycerol 3-phosphate [cytosol] -> ADP [cytosol] + H+ [cytosol] + Phosphate [cytosol] + 1,2-dioctadecanoyl-sn-glycerol 3-phosphate [periplasm]. Phosphatidate transport via ABC system (n-C18:0, periplasm), encoded by WP_015447976.1 or msbA [WP_015448063_1].
- ATP [cytosol] + H2O [cytosol] + 1,2-dioctadec-11-enoyl-sn-glycerol 3-phosphate [cytosol] -> ADP [cytosol] + H+ [cytosol] + Phosphate [cytosol] + 1,2-dioctadec-11-enoyl-sn-glycerol 3-phosphate [periplasm]. Phosphatidate transport via ABC system (n-C18:1, periplasm), encoded by WP_015447976.1 or msbA [WP_015448063_1].
- ATP [cytosol] + H2O [cytosol] + Phosphatidylethanolamine (didodecanoyl, n-C12:0) [cytosol] -> ADP [cytosol] + H+ [cytosol] + Phosphate [cytosol] + Phosphatidylethanolamine (didodecanoyl, n-C12:0) [periplasm]. Phosphatidylethanolamine transport via ABC system (n-C12:0, periplasm), encoded by WP_015447976.1 or msbA [WP_015448063_1].
- ATP [cytosol] + H2O [cytosol] + Phosphatidylethanolamine (ditetradecanoyl, n-C14:0) [cytosol] -> ADP [cytosol] + H+ [cytosol] + Phosphate [cytosol] + Phosphatidylethanolamine (ditetradecanoyl, n-C14:0) [periplasm]. Phosphatidylethanolamine transport via ABC system (n-C14:0, periplasm), encoded by WP_015447976.1 or msbA [WP_015448063_1].
- ATP [cytosol] + H2O [cytosol] + Phosphatidylethanolamine (ditetradec-7-enoyl, n-C14:1) [cytosol] -> ADP [cytosol] + H+ [cytosol] + Phosphate [cytosol] + Phosphatidylethanolamine (ditetradec-7-enoyl, n-C14:1) [periplasm]. Phosphatidylethanolamine transport via ABC system (n-C14:1, periplasm), encoded by WP_015447976.1 or msbA [WP_015448063_1].
- ATP [cytosol] + H2O [cytosol] + Phosphatidylethanolamine (dihexadecanoyl, n-C16:0) [cytosol] -> ADP [cytosol] + H+ [cytosol] + Phosphate [cytosol] + Phosphatidylethanolamine (dihexadecanoyl, n-C16:0) [periplasm]. Phosphatidylethanolamine transport via ABC system (n-C16:0, periplasm), encoded by WP_015447976.1 or msbA [WP_015448063_1].
- ATP [cytosol] + H2O [cytosol] + Phosphatidylethanolamine (dihexadec-9enoyl, n-C16:1) [cytosol] -> ADP [cytosol] + H+ [cytosol] + Phosphate [cytosol] + Phosphatidylethanolamine (dihexadec-9enoyl, n-C16:1) [periplasm]. Phosphatidylethanolamine transport via ABC system (n-C16:1, periplasm), encoded by WP_015447976.1 or msbA [WP_015448063_1].
- ATP [cytosol] + H2O [cytosol] + Phosphatidylethanolamine (dioctadecanoyl, n-C18:0) [cytosol] -> ADP [cytosol] + H+ [cytosol] + Phosphate [cytosol] + Phosphatidylethanolamine (dioctadecanoyl, n-C18:0) [periplasm]. Phosphatidylethanolamine transport via ABC system (n-C18:0, periplasm), encoded by WP_015447976.1 or msbA [WP_015448063_1].
- ATP [cytosol] + H2O [cytosol] + Phosphatidylethanolamine (dioctadec-11-enoyl, n-C18:1) [cytosol] -> ADP [cytosol] + H+ [cytosol] + Phosphate [cytosol] + Phosphatidylethanolamine (dioctadec-11-enoyl, n-C18:1) [periplasm]. Phosphatidylethanolamine transport via ABC system (n-C18:1, periplasm), encoded by WP_015447976.1 or msbA [WP_015448063_1].
- ATP [cytosol] + H2O [cytosol] + Phosphatidylglycerol (didodecanoyl, n-C12:0) [cytosol] -> ADP [cytosol] + H+ [cytosol] + Phosphate [cytosol] + Phosphatidylglycerol (didodecanoyl, n-C12:0) [periplasm]. Phosphatidylglycerol transport via ABC system (n-C12:0, periplasm), encoded by WP_015447976.1 or msbA [WP_015448063_1].
- ATP [cytosol] + H2O [cytosol] + Phosphatidylglycerol (ditetradecanoyl, n-C14:0) [cytosol] -> ADP [cytosol] + H+ [cytosol] + Phosphate [cytosol] + Phosphatidylglycerol (ditetradecanoyl, n-C14:0) [periplasm]. Phosphatidylglycerol transport via ABC system (n-C14:0, periplasm), encoded by WP_015447976.1 or msbA [WP_015448063_1].
- ATP [cytosol] + H2O [cytosol] + Phosphatidylglycerol (ditetradec-7-enoyl, n-C14:1) [cytosol] -> ADP [cytosol] + H+ [cytosol] + Phosphate [cytosol] + Phosphatidylglycerol (ditetradec-7-enoyl, n-C14:1) [periplasm]. Phosphatidylglycerol transport via ABC system (n-C14:1, periplasm), encoded by WP_015447976.1 or msbA [WP_015448063_1].
- ATP [cytosol] + H2O [cytosol] + Phosphatidylglycerol (dihexadecanoyl, n-C16:0) [cytosol] -> ADP [cytosol] + H+ [cytosol] + Phosphate [cytosol] + Phosphatidylglycerol (dihexadecanoyl, n-C16:0) [periplasm]. Phosphatidylglycerol transport via ABC system (n-C16:0, periplasm), encoded by WP_015447976.1 or msbA [WP_015448063_1].
- ATP [cytosol] + H2O [cytosol] + Phosphatidylglycerol (dihexadec-9-enoyl, n-C16:1) [cytosol] -> ADP [cytosol] + H+ [cytosol] + Phosphate [cytosol] + Phosphatidylglycerol (dihexadec-9-enoyl, n-C16:1) [periplasm]. Phosphatidylglycerol transport via ABC system (n-C16:1, periplasm), encoded by WP_015447976.1 or msbA [WP_015448063_1].
- ATP [cytosol] + H2O [cytosol] + Phosphatidylglycerol (dioctadecanoyl, n-C18:0) [cytosol] -> ADP [cytosol] + H+ [cytosol] + Phosphate [cytosol] + Phosphatidylglycerol (dioctadecanoyl, n-C18:0) [periplasm]. Phosphatidylglycerol transport via ABC system (n-C18:0, periplasm), encoded by WP_015447976.1 or msbA [WP_015448063_1].
- ATP [cytosol] + H2O [cytosol] + Phosphatidylglycerol (dioctadec-11-enoyl, n-C18:1) [cytosol] -> ADP [cytosol] + H+ [cytosol] + Phosphate [cytosol] + Phosphatidylglycerol (dioctadec-11-enoyl, n-C18:1) [periplasm]. Phosphatidylglycerol transport via ABC system (n-C18:1, periplasm), encoded by WP_015447976.1 or msbA [WP_015448063_1].
- ATP [cytosol] + H2O [cytosol] + Phosphatidylglycerophosphate (didodecanoyl, n-C12:0) [cytosol] -> ADP [cytosol] + H+ [cytosol] + Phosphate [cytosol] + Phosphatidylglycerophosphate (didodecanoyl, n-C12:0) [periplasm]. Phosphatidylglycerophosphate transport via ABC system (n-C12:0, periplasm), encoded by WP_015447976.1 or msbA [WP_015448063_1].
- ATP [cytosol] + H2O [cytosol] + Phosphatidylglycerophosphate (ditetradecanoyl, n-C14:0) [cytosol] -> ADP [cytosol] + H+ [cytosol] + Phosphate [cytosol] + Phosphatidylglycerophosphate (ditetradecanoyl, n-C14:0) [periplasm]. Phosphatidylglycerophosphate transport via ABC system (n-C14:0, periplasm), encoded by WP_015447976.1 or msbA [WP_015448063_1].
- ATP [cytosol] + H2O [cytosol] + Phosphatidylglycerophosphate (ditetradec-7-enoyl, n-C14:1) [cytosol] -> ADP [cytosol] + H+ [cytosol] + Phosphate [cytosol] + Phosphatidylglycerophosphate (ditetradec-7-enoyl, n-C14:1) [periplasm]. Phosphatidylglycerophosphate transport via ABC system (n-C14:1, periplasm), encoded by WP_015447976.1 or msbA [WP_015448063_1].
- ATP [cytosol] + H2O [cytosol] + Phosphatidylglycerophosphate (dihexadecanoyl, n-C16:0) [cytosol] -> ADP [cytosol] + H+ [cytosol] + Phosphate [cytosol] + Phosphatidylglycerophosphate (dihexadecanoyl, n-C16:0) [periplasm]. Phosphatidylglycerophosphate transport via ABC system (n-C16:0, periplasm), encoded by WP_015447976.1 or msbA [WP_015448063_1].
- ATP [cytosol] + H2O [cytosol] + Phosphatidylglycerophosphate (dihexadec-9-enoyl, n-C16:1) [cytosol] -> ADP [cytosol] + H+ [cytosol] + Phosphate [cytosol] + Phosphatidylglycerophosphate (dihexadec-9-enoyl, n-C16:1) [periplasm]. Phosphatidylglycerophosphate transport via ABC system (n-C16:1, periplasm), encoded by WP_015447976.1 or msbA [WP_015448063_1].
- ATP [cytosol] + H2O [cytosol] + Phosphatidylglycerophosphate (dioctadecanoyl, n-C18:0) [cytosol] -> ADP [cytosol] + H+ [cytosol] + Phosphate [cytosol] + Phosphatidylglycerophosphate (dioctadecanoyl, n-C18:0) [periplasm]. Phosphatidylglycerophosphate transport via ABC system (n-C18:0, periplasm), encoded by WP_015447976.1 or msbA [WP_015448063_1].
- ATP [cytosol] + H2O [cytosol] + Phosphatidylglycerophosphate (dioctadec-11-enoyl, n-C18:1) [cytosol] -> ADP [cytosol] + H+ [cytosol] + Phosphate [cytosol] + Phosphatidylglycerophosphate (dioctadec-11-enoyl, n-C18:1) [periplasm]. Phosphatidylglycerophosphate transport via ABC system (n-C18:1, periplasm), encoded by WP_015447976.1 or msbA [WP_015448063_1].
- H2O [cytosol] + Diphosphate [cytosol] -> 2 Phosphate [cytosol] + H+ [periplasm]. Inorganic diphosphatase (one proton translocation) (periplasm) (EC 3.6.1.1), encoded by WP_015446630.1.
- H+ [periplasm] + Propionate (n-C3:0) [periplasm] -> H+ [cytosol] + Propionate (n-C3:0) [cytosol]. H+/Propionate symporter (periplasm), no gene assigned.
- ATP [cytosol] + H2O [cytosol] + L-Prolinylglycine [periplasm] -> ADP [cytosol] + H+ [cytosol] + Phosphate [cytosol] + L-Prolinylglycine [cytosol]. L-Prolinylglycine (Pro-Gly) transport via ABC system (periplasm), no gene assigned.
- H+ [periplasm] + L-Proline [periplasm] <-> H+ [cytosol] + L-Proline [cytosol]. L-proline reversible transport via proton symport (periplasm), encoded by LRK52_RS00080 [WP_015446347_1] or WP_015447927.1.
- ATP [cytosol] + H2O [cytosol] + Salmochelin-S4 [cytosol] -> ADP [cytosol] + H+ [cytosol] + Phosphate [cytosol] + Salmochelin-S4 [periplasm]. Salmochelin S4 transport via ABC system periplasm, no gene assigned.
- 3 H+ [periplasm] + D-tartrate [periplasm] -> 3 H+ [cytosol] + D-tartrate [cytosol]. D-tartrate transport via proton symport (3 H) (periplasm), no gene assigned.
- H+ [periplasm] + Thymidine [periplasm] <-> H+ [cytosol] + Thymidine [cytosol]. Thymidine transport in via proton symport (periplasm), encoded by WP_015448715.1.
- L-Threonine [cytosol] + H+ [periplasm] -> H+ [cytosol] + L-Threonine [periplasm]. L-threonine efflux transport via proton antiport (periplasm), encoded by WP_015447971.1.
- H+ [periplasm] + 4-Hydroxybenzoate [periplasm] <-> 4-Hydroxybenzoate [cytosol] + H+ [cytosol]. UHBZ1t LPAREN pp RPAREN, encoded by WP_007509765.1.
- H+ [periplasm] + Uridine [periplasm] <-> H+ [cytosol] + Uridine [cytosol]. Uridine transport in via proton symport (periplasm), encoded by WP_015448715.1.
- H+ [periplasm] + L-Valine [periplasm] <-> H+ [cytosol] + L-Valine [cytosol]. L-valine reversible transport via proton symport (periplasm), no gene assigned.
- H+ [periplasm] + Xanthosine [periplasm] <-> H+ [cytosol] + Xanthosine [cytosol]. Xanthosine transport via proton symport (periplasm), encoded by WP_015448715.1.
- H+ [periplasm] + Arsenate [periplasm] <-> Arsenate [cytosol] + H+ [cytosol]. Arsenate reversible transport via symport (periplasm), encoded by LRK52_RS13735 [WP_007511544_1].
- Arsenate [cytosol] + Sodium [periplasm] -> Sodium [cytosol] + Arsenate [periplasm]. Arsenate transporter via sodium antiport (periplasm), encoded by WP_007513082.1.
- ATP [cytosol] + H2O [cytosol] + L-Cysteine [periplasm] -> ADP [cytosol] + L-Cysteine [cytosol] + H+ [cytosol] + Phosphate [cytosol]. L-cysteine uptake via ABC system (periplasm) (EC 3.6.3.21), no gene assigned.
- L-Cysteine [cytosol] -> L-Cysteine [periplasm]. L-cysteine export via facilitated transport, encoded by LRK52_RS12090 [WP_007507870_1] or WP_015446614.1 or WP_015448997.1.
- ATP [cytosol] + H2O [cytosol] + D Arabinose [periplasm] -> ADP [cytosol] + H+ [cytosol] + Phosphate [cytosol] + D Arabinose [cytosol]. D-arabinose transport via ABC system (periplasm), no gene assigned.
- H+ [periplasm] + D Arabinose [cytosol] -> H+ [cytosol] + D Arabinose [periplasm]. D-arabinose transport via proton antiport (periplasm), encoded by LRK52_RS17875 [WP_007512211_1].
- H+ [cytosol] + Indole [cytosol] -> H+ [periplasm] + Indole [periplasm]. Indole transport via proton symport, irreversible (periplasm), encoded by WP_015447265.1 or (LRK52_RS06390 [WP_007512811_1] and WP_015447265.1) or (LRK52_RS06390 [WP_007512811_1] and WP_041676637.1) or (LRK52_RS06390 [WP_007512811_1] and WP_007514192.1 and WP_015447265.1).
- H+ [periplasm] + Indole [periplasm] <-> H+ [cytosol] + Indole [cytosol]. Indole transport via proton symport, reversible (periplasm), no gene assigned.

Genes: WP_007509765.1, LRK52_RS00625, WP_015448715.1, LRK52_RS05600, WP_015448129.1, WP_015446949.1, WP_007513082.1, LRK52_RS13735, LRK52_RS07750, WP_015448788.1, WP_027484561.1, LRK52_RS00080, WP_015447927.1, LRK52_RS12090, WP_015446614.1, WP_015448997.1, LRK52_RS17875, WP_007510345.1, LRK52_RS10725, LRK52_RS13715, WP_051061201.1, WP_015447971.1, WP_015447265.1, LRK52_RS06390, WP_041676637.1, WP_007514192.1, WP_015447976.1, msbA, WP_007506989.1, LRK52_RS02630, WP_015447362.1, LRK52_RS12705, WP_015446630.1